Coenzyme M biosynthesis in Methanobacterium paludis

Class: Cofactor biosynthesis. Proteins placed by automatic annotation (unreviewed entries).

Sub-pathway: sulfoacetaldehyde from phosphoenolpyruvate and sulfite
Step 2 of 4: 2-phosphosulfolactate phosphatase (EC 3.1.3.71). Genes: comB (MSWAN_2070, F6D2E6)
  (2R)-O-phospho-3-sulfolactate + H2O = (2R)-3-sulfolactate + phosphate [RHEA:23416]
